biotin-carboxyl carrier protein assembly

Organism: Olea europaea var. sylvestris
Source: Oeuropaea_sylvestrisCyc enzyme list, placed on PMN pathways by enzyme name (computationally predicted pathway/genome database)

Reactions in order:
1. a [biotin carboxyl-carrier protein]-L-lysine + biotin + ATP => diphosphate + AMP + a [biotin carboxyl-carrier protein]-N6-biotinyl-L-lysine + H+ (EC 6.3.4.15; BIOTINLIG-RXN)
   enzyme: biotin-[acetyl-CoA-carboxylase] ligase, encoded by Oeu032968.2, Oeu017724.4
2. 2 [biotin carboxyl-carrier protein]-N6-biotinyl-L-lysine => a [biotin carboxyl-carrier-protein dimer]-N6-biotinyl-L-lysine (RXN-7101; spontaneous)
3. a [biotin carboxyl-carrier-protein dimer]-N6-biotinyl-L-lysine + hydrogen carbonate + ATP => phosphate + a [carboxyl-carrier protein dimer]-N6-carboxybiotinyl-L-lysine + ADP + H+ (EC 6.3.4.14; BIOTIN-CARBOXYL-RXN)
   enzyme: biotin carboxylase, encoded by Oeu026900.3, Oeu028423.2, Oeu024555.1
   follows step 4
4. acetyl-CoA + a [carboxyl-carrier protein dimer]-N6-carboxybiotinyl-L-lysine => malonyl-CoA + a [biotin carboxyl-carrier-protein dimer]-N6-biotinyl-L-lysine (EC 2.1.3.15; RXN0-5055)
   no enzyme is linked to this step in the database

Genes (5): Oeu032968.2, Oeu017724.4, Oeu026900.3, Oeu028423.2, Oeu024555.1

Identifier: PWY0-1264
Synonyms: BCCP assembly; [biotin-carboxyl carrier protein]
Pathway class: Generation of Precursor Metabolites and Energy
Linked pathways: acetyl-CoA -> pyruvate decarboxylation to acetyl CoA; malonyl-CoA -> fatty acid biosynthesis initiation I
Evidence in the reference record: experimental

Summary (from the reference record of this pathway):
General Background Biotin-dependent carboxylases constitute a group of enzymes with many common features in structure and mechanism. These enzymes have been identified in prokaryotic and eukaryotic organisms. Some members of this family include acetyl-CoA carboxylase, propionyl-CoA carboxylase, pyruvate decarboxylase and the Propionibacterium freudenreichii transcarboxylase [PMID 8366018]. These enzymes are involved in various metabolic reactions such as lipogenesis, gluconeogenesis, and amino acid metabolism. Another group of bioin-dependent enzymes are the decarboxylases mediating sodium transport [PMID 2896195] (for an example, see biotin-dependent malonate decarboxylase from Malonomonas rubra). The different biotin-dependent enzymes have different architectures in different organisms. For example, eukaryotic acetyl-CoA carboxylases contain three functional modules in one large polypeptide (biotin carboxylase/biotin-carboxyl-carrier protein/carboxyltransferase), eukaryotic propionyl-CoA-carboxylases and bifunctional acetyl/propionyl-CoA carboxylases of Mycobacteria are composed of a coupled biotin carboxylase/biotin-carboxyl-carrier protein polypeptide and separate carboxyltransferase proteins, while all the subunits of Escherichia coli acetyl-CoA carboxylase exist as single proteins [PMID 8102604, 7909542, 8772169]. About This Pathway The enzyme acetyl-CoA carboxylase is one of the key enzymes in the biosynthesis of fatty acids (see superpathway of fatty acid biosynthesis initiation (E. coli)). The Escherichia coli K-12 enzyme complex is composed of two catalytic units and one carrier protein, encoded by four different genes. The catalytic units are biotin carboxylase (BC), a homodimer encoded by the accC gene, and acetyl-CoA carboxylase (ACCT), an α2β2 tetramer, encoded by the accA and accD genes. The carrier protein is the biotin carboxyl carrier protein (BCCP), a homodimer encoded by the accB gene. The BCCP monomer is biotinylated by the enzyme biotin-[acetyl-CoA-carboxylase] ligase. Following dimerization of the biotinylated monomers, biotin carboxylase (BC) catalyzes the addition of CO2 to the carrier protein dimer, forming a carboxylated-biotinylated [BCCP dimer] (carboxy-BCCP). a carboxylated-biotinylated [BCCP dimer] in turn is the substrate for ACCT, which transfers the carboxy group to acetyl-CoA, resulting in the formation of malonyl-CoA and the regeneration of biotin carboxyl carrier protein (dimer). Both biotinylation and carboxylation of the carrier protein require ATP, while the last step, transfer of the carboxy group to acetyl-CoA, does not [PMID 15749055]. The pathway has been summarized by the EC reaction 6.4.1.2, as follows: ATP + acetyl-CoA + hydrogencarbonate → malonyl-CoA + ADP + phosphate + H+
